A KEGG organism pathway
Organism: Tsukamurella pulmonis (Prokaryotes > Bacteria > Actinomycetota > Tsukamurella)
The steps and any description are KEGG's general ones. This genome's genes are matched to them by orthology.

Reaction sequence 1:
Step 1: D-Fructose 6-phosphate => D-Glucosamine 6-phosphate. L-Glutamine + D-Fructose 6-phosphate <=> L-Glutamate + D-Glucosamine 6-phosphate (R00768, EC 2.6.1.16). Catalysed by glutamine---fructose-6-phosphate transaminase (isomerizing): glmS (TPB0596_44880).
Step 2: D-Glucosamine 6-phosphate <=> alpha-D-Glucosamine 1-phosphate. alpha-D-Glucosamine 1-phosphate <=> D-Glucosamine 6-phosphate (R02060, EC 5.4.2.10). Catalysed by phosphoglucosamine mutase: glmM (TPB0596_10810).
Step 3: alpha-D-Glucosamine 1-phosphate => N-Acetyl-alpha-D-glucosamine 1-phosphate. Acetyl-CoA + alpha-D-Glucosamine 1-phosphate <=> CoA + N-Acetyl-alpha-D-glucosamine 1-phosphate (R05332, EC 2.3.1.157). Catalysed by bifunctional UDP-N-acetylglucosamine pyrophosphorylase / glucosamine-1-phosphate N-acetyltransferase: glmU (TPB0596_36490).
Step 4: N-Acetyl-alpha-D-glucosamine 1-phosphate => UDP-N-acetyl-alpha-D-glucosamine. UTP + N-Acetyl-alpha-D-glucosamine 1-phosphate <=> Diphosphate + UDP-N-acetyl-alpha-D-glucosamine (R00416, EC 2.7.7.23). Catalysed by bifunctional UDP-N-acetylglucosamine pyrophosphorylase / glucosamine-1-phosphate N-acetyltransferase: glmU.
Step 5: UDP-N-acetyl-alpha-D-glucosamine => UDP-N-acetyl-3-(1-carboxyvinyl)-D-glucosamine. Phosphoenolpyruvate + UDP-N-acetyl-alpha-D-glucosamine <=> UDP-N-acetyl-3-(1-carboxyvinyl)-D-glucosamine + Orthophosphate (R00660, EC 2.5.1.7). Catalysed by UDP-N-acetylglucosamine 1-carboxyvinyltransferase: murA (TPB0596_33380).
Step 6: UDP-N-acetyl-3-(1-carboxyvinyl)-D-glucosamine => UDP-N-acetylmuramate. UDP-N-acetylmuramate + NAD+ <=> UDP-N-acetyl-3-(1-carboxyvinyl)-D-glucosamine + NADH + H+ (R03191, EC 1.3.1.98). Catalysed by UDP-N-acetylmuramate dehydrogenase: murB (TPB0596_39740). Alternatively: UDP-N-acetylmuramate + NADP+ <=> UDP-N-acetyl-3-(1-carboxyvinyl)-D-glucosamine + NADPH + H+ (R03192, EC 1.3.1.98). Catalysed by UDP-N-acetylmuramate dehydrogenase: murB.

Reaction sequence 2:
Step 1: alpha-D-Glucose => alpha-D-Glucose 6-phosphate. ATP + alpha-D-Glucose <=> ADP + alpha-D-Glucose 6-phosphate (R01786, EC 2.7.1.2). Catalysed by glucokinase: TPB0596_34890; glucokinase: glk (TPB0596_18400). Alternatively: Polyphosphate + alpha-D-Glucose <=> Polyphosphate + alpha-D-Glucose 6-phosphate (R02189, EC 2.7.1.63). Catalysed by polyphosphate glucokinase: TPB0596_27140.
Step 2: alpha-D-Glucose 6-phosphate <=> D-Glucose 1-phosphate. D-Glucose 1-phosphate <=> alpha-D-Glucose 6-phosphate (R00959, EC 5.4.2.2). Catalysed by phosphoglucomutase: pgm (TPB0596_14630).
Step 3: D-Glucose 1-phosphate <=> UDP-glucose. UTP + D-Glucose 1-phosphate <=> Diphosphate + UDP-glucose (R00289, EC 2.7.7.9). Catalysed by UTP--glucose-1-phosphate uridylyltransferase: TPB0596_09760.

Reaction sequence 3:
Step 1: D-Fructose 6-phosphate <=> D-Mannose 6-phosphate. D-Mannose 6-phosphate <=> D-Fructose 6-phosphate (R00772, EC 5.3.1.8). Catalysed by mannose-6-phosphate isomerase: TPB0596_34330.
Step 2: D-Mannose 6-phosphate <=> D-Mannose 1-phosphate (R01818, EC 5.4.2.8). Catalysed by phosphomannomutase: TPB0596_12720, manB (TPB0596_34350).
Step 3: D-Mannose 1-phosphate <=> GDP-mannose. GTP + D-Mannose 1-phosphate <=> Diphosphate + GDP-mannose (R00885, EC 2.7.7.13). Catalysed by mannose-1-phosphate guanylyltransferase: TPB0596_13390.

Reaction sequence 4:
Step 1: alpha-D-Galactose => alpha-D-Galactose 1-phosphate. ATP + alpha-D-Galactose <=> ADP + alpha-D-Galactose 1-phosphate (R01092, EC 2.7.1.6). Catalysed by galactokinase: galK (TPB0596_12880).
Step 2: alpha-D-Galactose 1-phosphate <=> UDP-alpha-D-galactose. UDP-glucose + alpha-D-Galactose 1-phosphate <=> D-Glucose 1-phosphate + UDP-alpha-D-galactose (R00955, EC 2.7.7.12). Catalysed by UDPglucose--hexose-1-phosphate uridylyltransferase: galT (TPB0596_12870).

Reaction sequence 5:
Step 1: UDP-glucose <=> UDP-alpha-D-galactose (R00291, EC 5.1.3.2). Catalysed by UDP-glucose 4-epimerase: TPB0596_06720, galE (TPB0596_27540).
Step 2: UDP-alpha-D-galactose <=> UDP-alpha-D-galactofuranose (R00505, EC 5.4.99.9). Catalysed by UDP-galactopyranose mutase: glf (TPB0596_02370).

Further reactions:
* UDP-glucose => UDP-glucuronate. UDP-glucose + H2O + 2 NAD+ <=> UDP-glucuronate + 2 NADH + 2 H+ (R00286, EC 1.1.1.22). Catalysed by UDPglucose 6-dehydrogenase: TPB0596_14770.
* D-Glucosamine 6-phosphate => D-Fructose 6-phosphate. D-Glucosamine 6-phosphate + H2O <=> D-Fructose 6-phosphate + Ammonia (R00765, EC 3.5.99.6). Catalysed by glucosamine-6-phosphate deaminase: nagB (TPB0596_06360).
* N-Acetyl-D-glucosamine 6-phosphate => D-Glucosamine 6-phosphate. N-Acetyl-D-glucosamine 6-phosphate + H2O <=> D-Glucosamine 6-phosphate + Acetate (R02059, EC 3.5.1.25). Catalysed by N-acetylglucosamine-6-phosphate deacetylase: TPB0596_07960.
* N-Acetyl-D-glucosamine => N-Acetyl-D-glucosamine 6-phosphate. Protein N(pi)-phospho-L-histidine + N-Acetyl-D-glucosamine <=> Protein histidine + N-Acetyl-D-glucosamine 6-phosphate (R05199, EC 2.7.1.193). Catalysed by sugar PTS system EIIA component: nagE (TPB0596_07990); N-acetylglucosamine PTS system EIICBA or EIICB component: TPB0596_07970.
* Chitobiose => N-Acetyl-D-glucosamine. Chitobiose + H2O <=> 2 N-Acetyl-D-glucosamine (R00022, EC 3.2.1.52). Catalysed by beta-N-acetylhexosaminidase: lpqI (TPB0596_03920).
* N-Acetylmuramate => N-Acetylmuramic acid 6-phosphate. N-Acetylmuramate + Protein N(pi)-phospho-L-histidine <=> N-Acetylmuramic acid 6-phosphate + Protein histidine (R08559, EC 2.7.1.192). Catalysed by sugar PTS system EIIA component: nagE.
* alpha-D-Glucose 6-phosphate <=> beta-D-Fructose 6-phosphate (R02740, EC 5.3.1.9). Catalysed by glucose-6-phosphate isomerase: pgi (TPB0596_09000).
* alpha-D-Glucose 6-phosphate <=> D-Fructose 6-phosphate (R13199, EC 5.3.1.9). Catalysed by glucose-6-phosphate isomerase: pgi.
* D-Glucose 1-phosphate <=> ADP-glucose. ATP + D-Glucose 1-phosphate <=> Diphosphate + ADP-glucose (R00948, EC 2.7.7.27). Catalysed by glucose-1-phosphate adenylyltransferase: glgC (TPB0596_34440).
* D-Glucose 1-phosphate => dTDP-glucose. dTTP + D-Glucose 1-phosphate <=> Diphosphate + dTDP-glucose (R02328, EC 2.7.7.24). Catalysed by glucose-1-phosphate thymidylyltransferase: rmlA (TPB0596_41220).
* UDP-L-arabinose <=> UDP-L-arabinofuranose (R09009, EC 5.4.99.9). Catalysed by UDP-galactopyranose mutase: glf.
* D-Fructose => D-Fructose 6-phosphate. ATP + D-Fructose <=> ADP + D-Fructose 6-phosphate (R00760, EC 2.7.1.4). Catalysed by fructokinase: TPB0596_05470.
* D-Glucose => alpha-D-Glucose 6-phosphate. Protein N(pi)-phospho-L-histidine + D-Glucose <=> Protein histidine + alpha-D-Glucose 6-phosphate (R02738, EC 2.7.1.199). Catalysed by sugar PTS system EIIA component: nagE.

Compounds on the reference map, across all species:
UDP-glucose; D-Glucose; UDP-N-acetyl-alpha-D-glucosamine; UDP-alpha-D-galactose; D-Fructose 6-phosphate; D-Fructose; GDP-mannose; D-Glucose 1-phosphate; N-Acetyl-D-glucosamine; D-Mannose; UDP-glucuronate; D-Xylose; UDP-D-xylose; D-Glucuronate; UDP-N-acetyl-D-galactosamine; D-Arabinose; L-Arabinose; alpha-D-Glucose; D-Mannose 6-phosphate; GDP-L-fucose; D-Glucosamine; D-Galacturonate; D-Glucosamine 6-phosphate; N-Acetyl-D-glucosamine 6-phosphate; GDP-glucose; alpha-D-Galactose 1-phosphate; Chitin; ADP-glucose; CDP-glucose; UDP-D-galacturonate; D-Mannose 1-phosphate; N-Acetyl-D-mannosamine; alpha-D-Glucose 6-phosphate; Pectin; Chitosan; dTDP-glucose; UDP-L-arabinose; GDP-D-mannuronate; alpha-D-Galactose; L-Fucose; UDP-N-acetylmuramate; N-Acetyl-D-galactosamine; UDP-N-acetyl-D-mannosamine; UDP-apiose; Chitobiose; D-Galactosamine; GDP-L-galactose; 1,4-beta-D-Xylan; Arabinan; N-Acetylmuramate; L-Fucose 1-phosphate; UDP-alpha-D-galactofuranose; alpha-D-Xylose 1-phosphate; beta-L-Arabinose 1-phosphate; 1-Phospho-alpha-D-galacturonate; N-Acetyl-D-mannosamine 6-phosphate; N-Acetyl-alpha-D-glucosamine 1-phosphate; UDP-N-acetyl-3-(1-carboxyvinyl)-D-glucosamine; D-Glucuronate 1-phosphate; D-Glucosaminide; alpha-D-Glucosamine 1-phosphate; N-Acetyl-D-galactosamine 6-phosphate; D-Galactosamine 6-phosphate; UDP-6-sulfoquinovose; GDP-L-gulose; alpha-D-Arabinopyranose 1-phosphate; N-Acetylmuramic acid 6-phosphate; GDP-D-arabinopyranose; N-Acetyl-alpha-D-galactosamine 1-phosphate; UDP-L-arabinofuranose; 1,6-Anhydro-N-acetyl-beta-muramate; N-Acetylmuramic acid alpha-1-phosphate; alpha-D-Galactosamine 1-phosphate

The pathway described above: Amino sugar and nucleotide sugar metabolism - Tsukamurella pulmonis
KEGG pathway tpul00520
Class: Metabolism > Glycan biosynthesis and metabolism

Modules complete in this genome:
* UDP-Glc biosynthesis, Glc => UDP-Glc (M00549)
* UDP-Gal biosynthesis, Gal => UDP-Gal (M00554)
* UDP-GlcNAc biosynthesis, prokaryotes, Fru-6P => UDP-GlcNAc (M00909)
* UDP-MurNAc biosynthesis, Fru-6P => UDP-MurNAc (M00995)
* UDP-Galf biosynthesis, UDP-Glc => UDP-Galf (M01004)
* GDP-Man biosynthesis, Fru-6P => GDP-Man (M01000)

Related pathways:
* Glycolysis / Gluconeogenesis; Pentose and glucuronate interconversions; Fructose and mannose metabolism; Galactose metabolism; Ascorbate and aldarate metabolism; Starch and sucrose metabolism; Streptomycin biosynthesis; Polyketide sugar unit biosynthesis; Acarbose and validamycin biosynthesis; Biosynthesis of various nucleotide sugars; Peptidoglycan biosynthesis
